MapMan bin: Protein biosynthesis > translation elongation > eEF2 mRNA-translocation factor activity > regulatory eEF2 diphthamide-modification > diphthine methyl ester synthase (DPH5)
Species: Salvia bowleyana
Database: MapMan bin assignment (PLAZA 5.0)
Identifier: 17.5.2.2.5
Parent bin: Protein biosynthesis > translation elongation > eEF2 mRNA-translocation factor activity > regulatory eEF2 diphthamide-modification

Genes assigned to this bin (1):
- SalBow3G2629
